Exchange and demand reactions in Saccharomyces cerevisiae S288C
Subsystem of ecMitoYeast_batch_w_carriers (mitoYeast-GEM), a genome-scale metabolic model of Saccharomyces cerevisiae S288C. It holds 489 reactions.

Boundary reactions, extracellular, leaves the system: (1->3)-beta-D-glucan; (R)-carnitine; (R)-lactate; (R)-mevalonate; (R)-pantothenate; (R,R)-2,3-butanediol; (S)-3-methyl-2-oxopentanoate; (S)-lactate; (S)-malate; 1-(sn-glycero-3-phospho)-1D-myo-inositol; 1-acylglycerophosphocholine; 2'-deoxyadenosine; 2'-deoxyguanosine; 2'-deoxyinosine; 2'-deoxyuridine; 2-isopropylmalate; 2-methylbutanal; 2-methylbutanol; 2-methylbutyl acetate; 2-oxoglutarate; 2-phenylethanol; 3-methylbutanal; 4-aminobenzoate; 5-aminolevulinate; 5-formyltetrahydrofolic acid; 7,8-diaminononanoate; 8-amino-7-oxononanoate; 9H-xanthine; acetaldehyde; acetate; adenine; adenosine 3',5'-bismonophosphate; adenosine; allantoate; allantoin; trehalose; alpha-D-glucosamine 6-phosphate; ammonium; biotin; carbon dioxide; choline; citrate; cytidine; cytosine; D-arabinose; D-fructose; D-galactose; D-galacturonate; D-glucitol; D-mannose; D-ribose; D-xylose; decanoate; deoxycytidine; dTTP; episterol; ergosterol; ethanol; ethanolamine; ethyl acetate; fecosterol; FMN; folate; formate; fumarate; gamma-aminobutyrate; glutathione disulfide; glutathione; glycerol; L-glycine; glycolaldehyde; glyoxylate; guanine; guanosine; H+; hexadecanal; hypoxanthine; indol-3-ylacetaldehyde; inosine; iron(2+); isoamyl acetate; isoamylol; isobutanol; isobutyl acetate; isobutyraldehyde; L-alanine; L-arabinitol; L-arabinose; L-arginine; L-asparagine; L-aspartate; L-cysteine; L-glucitol; L-glutamate; L-glutamine; L-histidine; L-homoserine; L-isoleucine; L-leucine; L-lysine; L-methionine; L-phenylalanine; L-proline; L-serine; L-sorbose; L-threonine; L-tryptophan; L-tyrosine; L-valine; lanosterol; laurate; maltose; myo-inositol; N,N'-diformyldityrosine; nicotinate; NMN; octanoate; ornithine; oxaloacetate; palmitate; palmitoleate; pectin; phenethyl acetate; phenylacetaldehyde; phosphate; potassium; putrescine; pyridoxine; pyruvate; riboflavin; S-adenosyl-L-methionine; S-methyl-L-methionine; sn-glycero-3-phosphocholine; sodium; spermidine; spermine; stearate; succinate; sucrose; sulphate; sulphite; taurine; TDP; thiamine; TMP; thymidine; tryptophol; uracil; urea; uridine.

Boundary reactions, extracellular, leaves the system: H2O; xanthosine; xylitol; zymosterol; 14-demethyllanosterol; ergosta-5,7,22,24(28)-tetraen-3beta-ol; butyrate; hexanoate; oleate; myristate; raffinose; melibiose; cysteamine; methanol; Ala-Gly; 3-oxalomalate(3-); 6-O-alpha-D-glucopyranosyl-D-fructofuranose; 5-dehydro-D-gluconate; D-tagatose; turanose; D-glucose 6-phosphate; alpha-maltotriose; D-glucose 1-phosphate; methyl alpha-D-glucopyranoside; D-Glucosamine; glycerone; Ala-Gln; Ala-Leu; Gly-Gln; Ala-His; Gly-Asn; Ala-Glu; Gly-Met; Ala-Asp; Gly-Glu; Ala-Thr; Met-Ala; L-citrulline; 2-aminobutanoate; choline phosphate; glycerol 1-phosphate; 2-phospho-D-glyceric acid; GMP; 3-phospho-serine; O-phosphonatooxy-D-serine(2-); diphosphate; triphosphate; phosphoenolpyruvate; N(omega)-phospho-L-arginine; carbamoyl phosphate; O-phosphoethanolamine; cysteamine S-phosphate; guanosine 2'-monophosphate; glycerol 2-phosphate(2-); 3'-GMP; 2-phosphoglycolate; 6-phospho-D-gluconate; D-mannose 6-phosphate; 2',3'-cyclic GMP; O(4)-phospho-L-tyrosine; O-phospho-L-threonine; 3-phosphonato-D-glycerate(3-); adenosine 2'-phosphate; 3'-AMP; 2',3'-cyclic AMP; D-mannose 1-phosphate; AMP; N(alpha)-acetyl-L-methionine; L-Methionine S-oxide; 3-sulfino-L-alanine; N-acetyl-L-cysteine; L-cysteate; 2-hydroxyethane-1-sulfonate; acetoacetate; N-acetyl-L-glutamate; UMP; CMP; thymidine 5'-monophosphate; thymidine 3'-monophosphate; cytidine 2'-phosphate; uridine 2'-phosphate; 3'-UMP; 2',3'-cyclic CMP; 2',3'-cyclic UMP; chloride; Cu2(+); Mn(2+); Zn(2+); Mg(2+); Ca(2+).

Boundary reactions, extracellular, closed by default: D-glucose; oxygen; (1->3)-beta-D-glucan; (R)-carnitine; (R)-lactate; (R)-mevalonate; (R)-pantothenate; (R,R)-2,3-butanediol; (S)-3-methyl-2-oxopentanoate; (S)-lactate; (S)-malate; 1-(sn-glycero-3-phospho)-1D-myo-inositol; 1-acylglycerophosphocholine; 2'-deoxyadenosine; 2'-deoxyguanosine; 2'-deoxyinosine; 2'-deoxyuridine; 2-isopropylmalate; 2-methylbutanal; 2-methylbutanol; 2-methylbutyl acetate; 2-oxoglutarate; 2-phenylethanol; 3-methylbutanal; 4-aminobenzoate; 5-aminolevulinate; 5-formyltetrahydrofolic acid; 7,8-diaminononanoate; 8-amino-7-oxononanoate; 9H-xanthine; acetaldehyde; acetate; adenine; adenosine 3',5'-bismonophosphate; adenosine; allantoate; allantoin; trehalose; alpha-D-glucosamine 6-phosphate; carbon dioxide; choline; citrate; cytidine; cytosine; D-arabinose; D-fructose; D-galactose; D-galacturonate; D-glucitol; D-mannose; D-ribose; D-xylose; decanoate; deoxycytidine; dTTP; episterol; ergosterol; ethanol; ethanolamine; ethyl acetate; fecosterol; FMN; folate; formate; fumarate; gamma-aminobutyrate; glutathione disulfide; glutathione; glycerol; L-glycine; glycolaldehyde; glyoxylate; guanine; guanosine; hexadecanal; hypoxanthine; indol-3-ylacetaldehyde; inosine; isoamyl acetate; isoamylol; isobutanol; isobutyl acetate; isobutyraldehyde; L-alanine; L-arabinitol; L-arabinose; L-arginine; L-asparagine; L-aspartate; L-cysteine; L-glucitol; L-glutamate; L-glutamine; L-histidine; L-homoserine; L-isoleucine; L-leucine; L-lysine; L-methionine; L-phenylalanine; L-proline; L-serine; L-sorbose; L-threonine; L-tryptophan; L-tyrosine; L-valine; lanosterol; laurate; maltose; myo-inositol; N,N'-diformyldityrosine; nicotinate; NMN; octanoate; ornithine; oxaloacetate; palmitate; palmitoleate; pectin; phenethyl acetate; phenylacetaldehyde; putrescine; pyridoxine; pyruvate; riboflavin; S-adenosyl-L-methionine; S-methyl-L-methionine; sn-glycero-3-phosphocholine; spermidine; spermine; stearate; succinate; sucrose; sulphite; taurine; TDP; thiamine; TMP; thymidine; tryptophol; uracil; urea; uridine; xanthosine; xylitol; zymosterol; 14-demethyllanosterol; ergosta-5,7,22,24(28)-tetraen-3beta-ol; butyrate.

Boundary reactions, extracellular, closed by default: hexanoate; oleate; myristate; raffinose; melibiose; cysteamine; methanol; Ala-Gly; 3-oxalomalate(3-); 6-O-alpha-D-glucopyranosyl-D-fructofuranose; 5-dehydro-D-gluconate; D-tagatose; turanose; D-glucose 6-phosphate; alpha-maltotriose; D-glucose 1-phosphate; methyl alpha-D-glucopyranoside; D-Glucosamine; glycerone; Ala-Gln; Ala-Leu; Gly-Gln; Ala-His; Gly-Asn; Ala-Glu; Gly-Met; Ala-Asp; Gly-Glu; Ala-Thr; Met-Ala; L-citrulline; 2-aminobutanoate; choline phosphate; glycerol 1-phosphate; 2-phospho-D-glyceric acid; GMP; 3-phospho-serine; O-phosphonatooxy-D-serine(2-); diphosphate; triphosphate; phosphoenolpyruvate; N(omega)-phospho-L-arginine; carbamoyl phosphate; O-phosphoethanolamine; cysteamine S-phosphate; guanosine 2'-monophosphate; glycerol 2-phosphate(2-); 3'-GMP; 2-phosphoglycolate; 6-phospho-D-gluconate; D-mannose 6-phosphate; 2',3'-cyclic GMP; O(4)-phospho-L-tyrosine; O-phospho-L-threonine; 3-phosphonato-D-glycerate(3-); adenosine 2'-phosphate; 3'-AMP; 2',3'-cyclic AMP; D-mannose 1-phosphate; AMP; N(alpha)-acetyl-L-methionine; L-Methionine S-oxide; 3-sulfino-L-alanine; N-acetyl-L-cysteine; L-cysteate; 2-hydroxyethane-1-sulfonate; acetoacetate; N-acetyl-L-glutamate; UMP; CMP; thymidine 5'-monophosphate; thymidine 3'-monophosphate; cytidine 2'-phosphate; uridine 2'-phosphate; 3'-UMP; 2',3'-cyclic CMP; 2',3'-cyclic UMP.

Boundary reactions, cytoplasm, leaves the system: biomass.

Boundary reactions, mitochondrion, leaves the system: 5'-Deoxyadenosine.

Boundary reactions, extracellular, enters the system: ammonium; biotin; D-glucose; H+; iron(2+); oxygen; phosphate; potassium; sodium; sulphate; H2O; chloride; Cu2(+); Mn(2+); Zn(2+); Mg(2+); Ca(2+).

Boundary reactions, cytoplasm, closed by default: biomass.

Boundary reactions, mitochondrion, closed by default: 5'-Deoxyadenosine.

Boundary reactions, cytoplasm, enters the system: prot_pool.